Glycolysis/gluconeogenesis in Alcaligenes faecalis NBIB 017
Subsystem of AGORA2 Alcaligenes faecalis NBIB 017, a genome-scale metabolic model of Alcaligenes faecalis NBIB 017, version 2.01. It holds 20 reactions and 31 genes.

- Ethanol + NAD+ <-> Acetaldehyde + H+ + NADH in the cytosol. alcohol dehydrogenase (ethanol) (EC 1.1.1.1, 1.1.1.71), encoded by Alcaligenes_faecalis_NBIB_017__.RAST.CDS.2653 or Alcaligenes_faecalis_NBIB_017__.RAST.CDS.23 or Alcaligenes_faecalis_NBIB_017__.RAST.CDS.1452 or Alcaligenes_faecalis_NBIB_017__.RAST.CDS.2630 or Alcaligenes_faecalis_NBIB_017__.RAST.CDS.930.
- Acetaldehyde + H2O + NAD+ -> Acetate + 2 H+ + NADH in the cytosol. Aldehyde Dehydrogenase (Acetaldehyde, NAD) (EC 1.2.1.3, 1.2.1.5), encoded by Alcaligenes_faecalis_NBIB_017__.RAST.CDS.1282 or Alcaligenes_faecalis_NBIB_017__.RAST.CDS.1451 or Alcaligenes_faecalis_NBIB_017__.RAST.CDS.2206 or Alcaligenes_faecalis_NBIB_017__.RAST.CDS.1168 or Alcaligenes_faecalis_NBIB_017__.RAST.CDS.127 or Alcaligenes_faecalis_NBIB_017__.RAST.CDS.675.
- Acetate + ATP + CoA -> Acetyl-CoA + AMP + Diphosphate in the cytosol. Acetyl Coenzyme A Synthetase (EC 6.2.1.1), encoded by Alcaligenes_faecalis_NBIB_017__.RAST.CDS.2869 or Alcaligenes_faecalis_NBIB_017__.RAST.CDS.1337.
- S-Acetyldihydrolipoamide + CoA <-> Acetyl-CoA + dihydrolipoamide in the cytosol. pyruvate dehydrogenase (dihydrolipoamide) reversible (EC 2.3.1.12), encoded by Alcaligenes_faecalis_NBIB_017__.RAST.CDS.208.
- dihydrolipoamide + NAD+ -> H+ + lipoamide + NADH in the cytosol. pyruvate dehydrogenase (dihydrolipoamide dehydrogenase) (EC 1.8.1.4), encoded by Alcaligenes_faecalis_NBIB_017__.RAST.CDS.218 or Alcaligenes_faecalis_NBIB_017__.RAST.CDS.1493 or Alcaligenes_faecalis_NBIB_017__.RAST.CDS.207.
- D-Glyceraldehyde + H2O + NAD+ -> D-glycerate + 2 H+ + NADH in the cytosol. aldehyde dehydrogenase D glyceraldehyde NAD, encoded by Alcaligenes_faecalis_NBIB_017__.RAST.CDS.675 or Alcaligenes_faecalis_NBIB_017__.RAST.CDS.127 or Alcaligenes_faecalis_NBIB_017__.RAST.CDS.1168 or Alcaligenes_faecalis_NBIB_017__.RAST.CDS.2206 or Alcaligenes_faecalis_NBIB_017__.RAST.CDS.1451 or Alcaligenes_faecalis_NBIB_017__.RAST.CDS.1282.
- D-Glycerate 2-phosphate <-> H2O + Phosphoenolpyruvate in the cytosol. Enolase (EC 4.2.1.11), encoded by Alcaligenes_faecalis_NBIB_017__.RAST.CDS.2883.
- ADP + H+ + Phosphoenolpyruvate -> ATP + Pyruvate in the cytosol. Pyruvate Kinase (EC 2.7.1.40), encoded by Alcaligenes_faecalis_NBIB_017__.RAST.CDS.2439.
- L-lactate + NAD+ <-> H+ + NADH + Pyruvate in the cytosol. L-Lactate Dehydrogenase (EC 1.1.1.27), encoded by Alcaligenes_faecalis_NBIB_017__.RAST.CDS.1434 or Alcaligenes_faecalis_NBIB_017__.RAST.CDS.2341 or Alcaligenes_faecalis_NBIB_017__.RAST.CDS.2388.
- ATP + H2O + Pyruvate -> AMP + 2 H+ + Phosphoenolpyruvate + phosphate in the cytosol. phosphoenolpyruvate synthase (EC 2.7.9.2), encoded by Alcaligenes_faecalis_NBIB_017__.RAST.CDS.178.
- D-Fructose 1,6-bisphosphate <-> Dihydroxyacetone phosphate + Glyceraldehyde 3-phosphate in the cytosol. Fructose-Bisphosphate Aldolase (EC 4.1.2.13), encoded by Alcaligenes_faecalis_NBIB_017__.RAST.CDS.1171.
- Dihydroxyacetone phosphate <-> Glyceraldehyde 3-phosphate in the cytosol. Triose-Phosphate Isomerase (EC 5.3.1.1), encoded by Alcaligenes_faecalis_NBIB_017__.RAST.CDS.2777.
- Glyceraldehyde 3-phosphate + NAD+ + phosphate <-> 3-Phospho-D-glyceroyl phosphate + H+ + NADH in the cytosol. Glyceraldehyde-3-Phosphate Dehydrogenase (EC 1.2.1.12, 1.2.1.59), encoded by Alcaligenes_faecalis_NBIB_017__.RAST.CDS.1164.
- 3-Phospho-D-glycerate + ATP <-> 3-Phospho-D-glyceroyl phosphate + ADP in the cytosol. Phosphoglycerate Kinase (EC 2.7.2.3), encoded by Alcaligenes_faecalis_NBIB_017__.RAST.CDS.1165.
- D-Fructose 1,6-bisphosphate + H2O -> D-Fructose 6-phosphate + phosphate in the cytosol. Fructose-Bisphosphatase (EC 3.1.3.11), encoded by Alcaligenes_faecalis_NBIB_017__.RAST.CDS.3717.
- beta-D-glucose 6-phosphate <-> D-Fructose 6-phosphate in the cytosol. beta-D-Glucose 6-phosphate ketol-isomerase (EC 5.3.1.9), encoded by Alcaligenes_faecalis_NBIB_017__.RAST.CDS.815.
- D-Glucose 6-phosphate <-> D-Fructose 6-phosphate in the cytosol. Glucose-6-Phosphate Isomerase (EC 5.3.1.9), encoded by Alcaligenes_faecalis_NBIB_017__.RAST.CDS.815.
- D-Glycerate 2-phosphate <-> 3-Phospho-D-glycerate in the cytosol. Phosphoglycerate Mutase (EC 5.4.2.1, 5.4.2.11, 5.4.2.12), encoded by Alcaligenes_faecalis_NBIB_017__.RAST.CDS.680.
- D-Glucose 1-phosphate <-> D-Glucose 6-phosphate in the cytosol. Phosphoglucomutase (EC 5.4.2.2, 5.4.2.5, 5.4.2.8), encoded by Alcaligenes_faecalis_NBIB_017__.RAST.CDS.2461.
- D-Glucose 6-phosphate <-> beta-D-glucose 6-phosphate in the cytosol. alpha-D-Glucose 6-phosphate ketol-isomerase (EC 5.3.1.9), encoded by Alcaligenes_faecalis_NBIB_017__.RAST.CDS.815.

Genes: Alcaligenes_faecalis_NBIB_017__.RAST.CDS.2869, Alcaligenes_faecalis_NBIB_017__.RAST.CDS.1337, Alcaligenes_faecalis_NBIB_017__.RAST.CDS.2653, Alcaligenes_faecalis_NBIB_017__.RAST.CDS.23, Alcaligenes_faecalis_NBIB_017__.RAST.CDS.1452, Alcaligenes_faecalis_NBIB_017__.RAST.CDS.2630, Alcaligenes_faecalis_NBIB_017__.RAST.CDS.930, Alcaligenes_faecalis_NBIB_017__.RAST.CDS.1282, Alcaligenes_faecalis_NBIB_017__.RAST.CDS.1451, Alcaligenes_faecalis_NBIB_017__.RAST.CDS.2206, Alcaligenes_faecalis_NBIB_017__.RAST.CDS.1168, Alcaligenes_faecalis_NBIB_017__.RAST.CDS.127, Alcaligenes_faecalis_NBIB_017__.RAST.CDS.675, Alcaligenes_faecalis_NBIB_017__.RAST.CDS.2883, Alcaligenes_faecalis_NBIB_017__.RAST.CDS.1171, Alcaligenes_faecalis_NBIB_017__.RAST.CDS.3717, Alcaligenes_faecalis_NBIB_017__.RAST.CDS.815, Alcaligenes_faecalis_NBIB_017__.RAST.CDS.1164, Alcaligenes_faecalis_NBIB_017__.RAST.CDS.1434, Alcaligenes_faecalis_NBIB_017__.RAST.CDS.2341, Alcaligenes_faecalis_NBIB_017__.RAST.CDS.2388, Alcaligenes_faecalis_NBIB_017__.RAST.CDS.208, Alcaligenes_faecalis_NBIB_017__.RAST.CDS.218, Alcaligenes_faecalis_NBIB_017__.RAST.CDS.1493, Alcaligenes_faecalis_NBIB_017__.RAST.CDS.207, Alcaligenes_faecalis_NBIB_017__.RAST.CDS.1165, Alcaligenes_faecalis_NBIB_017__.RAST.CDS.680, Alcaligenes_faecalis_NBIB_017__.RAST.CDS.2461, Alcaligenes_faecalis_NBIB_017__.RAST.CDS.178, Alcaligenes_faecalis_NBIB_017__.RAST.CDS.2439, Alcaligenes_faecalis_NBIB_017__.RAST.CDS.2777